neuron-to-neuron signaling pathway via the electrical synapse
Mus musculus, Rat Genome Database Pathway Ontology annotations

A simpler pathway of neuron-to-neuron signaling involving the direct flow of ionic currents. It is a reciprocal pathway involving membrane-to-membrane apposition known as a gap junction.

Identifier: PW:0000273
Parent terms: is a neuron-to-neuron signaling pathways
Evidence codes: ISO sequence orthology

Genes annotated directly (2):
- Panx1 (pannexin 1): ISO PMID:14597722
- Panx2 (pannexin 2): ISO PMID:14597722
